Heme O biosynthesis in Mycolicibacterium llatzerense

Class: Porphyrin-containing compound metabolism. Proteins placed by automatic annotation (unreviewed entries).

Sub-pathway: heme O from protoheme
Step 1 of 1: heme o synthase (EC 2.5.1.141). Genes: ctaB (TL10_22435, A0A0D1IZR5)
  heme b + (2E,6E)-farnesyl diphosphate + H2O = Fe(II)-heme o + diphosphate [RHEA:28070]
